# Fructose and mannose metabolism - Candidatus Phytoplasma asteris
KEGG pathway pase00051
Organism: Candidatus Phytoplasma asteris (Prokaryotes > Bacteria > Mycoplasmatota > Phytoplasma)
Derived from the reference map by orthology, which does not show that the pathway is active here.
Only part of this genome's gene assignments is listed here.
Class: Metabolism > Carbohydrate metabolism

Reactions
* D-Fructose 1,6-bisphosphate <=> D-Glyceraldehyde 3-phosphate. D-Fructose 1,6-bisphosphate <=> Glycerone phosphate + D-Glyceraldehyde 3-phosphate (R01068, EC 4.1.2.13). Catalysed by fructose-bisphosphate aldolase, class II: QN326_03260.
* D-Fructose 1-phosphate <=> Glycerone phosphate + D-Glyceraldehyde (R02568, EC 4.1.2.13). Catalysed by fructose-bisphosphate aldolase, class II: QN326_03260.
